Organism: Deinococcus proteolyticus MRP. Proteins placed by automatic annotation (unreviewed entries).

Sub-pathway: L-homoserine from L-aspartate
Step 1 of 3: aspartate kinase (EC 2.7.2.4). Genes: Deipr_0941 (F0RMV5)
  L-aspartate + ATP = 4-phospho-L-aspartate + ADP [RHEA:23776]
Step 2 of 3: aspartate-semialdehyde dehydrogenase (EC 1.2.1.11). Genes: asd (Deipr_0985, F0RMZ9)
  L-aspartate 4-semialdehyde + phosphate + NADP(+) = 4-phospho-L-aspartate + NADPH + H(+) [RHEA:24284]

Sub-pathway: L-methionine from L-homocysteine (MetH route)
Step 1 of 1: methionine synthase (EC 2.1.1.13). Genes: Deipr_2277 (F0RPU7)
  (6S)-5-methyl-5,6,7,8-tetrahydrofolate + L-homocysteine = (6S)-5,6,7,8-tetrahydrofolate + L-methionine [RHEA:11172]

Sub-pathway: O-acetyl-L-homoserine from L-homoserine
Step 1 of 1: homoserine O-acetyltransferase (EC 2.3.1.31). Genes: metXA (Deipr_2274, F0RPU4)
  L-homoserine + acetyl-CoA = O-acetyl-L-homoserine + CoA [RHEA:13701]

Not placed at a step:
Other members. Genes: Deipr_0766 (F0RLT4)

Pathway: L-methionine biosynthesis via de novo pathway (amino-acid biosynthesis) in Deinococcus proteolyticus MRP.
